EMBL GEMs Streptomyces leeuwenhoekii C34 DSM 42122 NRRL B 24963: Sulfur metabolism
Organism: Streptomyces leeuwenhoekii C34 DSM 42122 NRRL B 24963
6 reactions and 3 genes.
The model file names no subsystems; reactions are grouped by the subsystem or pathway that their identifiers have in BiGG, VMH, KEGG or MetaCyc, so a group may be only a fragment of its pathway.

reaction | equation | compartment | EC | gene rule | PMID
FMNH2 dependent monooxygenase | Reduced FMN + O2 + Taurine => Aminoacetaldehyde + FMN + H+ + H2O + Sulfite | cytosol | - | WP_029386465.1 | -
Aminoacetaldehyde oxidation | Aminoacetaldehyde + H2O + Nicotinamide adenine dinucleotide => Glycine + 2 H+ + Nicotinamide adenine dinucleotide - reduced | cytosol | - | - | -
Sulfite reductase (NADPH2) | 5 H+ + 3 Nicotinamide adenine dinucleotide phosphate - reduced + Sulfite => 3 H2O + Hydrogen sulfide + 3 Nicotinamide adenine dinucleotide phosphate | cytosol | 1.8.1.2 | - | -
MSHAMID | H2O + Bimane conjugated mycothiol (mtb) => 1D-myo-inositol 2-deoxy-D-glucopyranoside + Acetyl-cystine-bimane | cytosol | - | WP_029381978.1 | -
Mycothiol synthase | Acetyl-CoA + Cys-1D-myo-inositol 2-deoxy-D-glucopyranoside => Coenzyme A + Mycothiol (reduced) | cytosol | - | WP_029385364.1 | -
Metanesulfonate reductase  NADPH2 | 3 H2O + 3 Nicotinamide adenine dinucleotide phosphate + Methanethiol <=> 4 H+ + Methanesulfonate + 3 Nicotinamide adenine dinucleotide phosphate - reduced | cytosol | 1.8.2.2 | - | -